L-histidine degradation into L-glutamate in Porphyromonas cangingivalis

Class: Amino-acid degradation. Proteins placed by automatic annotation (unreviewed entries).

Sub-pathway: N-formimidoyl-L-glutamate from L-histidine
Step 1 of 3: histidine ammonia-lyase (EC 4.3.1.3). Genes: HQ35_04855 (A0A0A2ETG3)
  L-histidine = trans-urocanate + NH4(+) [RHEA:21232]
Step 2 of 3: urocanate hydratase (EC 4.2.1.49). Genes: HQ35_04835 (A0A0A2EPW6)
  4-imidazolone-5-propanoate = trans-urocanate + H2O [RHEA:13101]
Step 3 of 3: imidazolonepropionase (EC 3.5.2.7). Genes: hutI (HQ35_04845, A0A0A2ETZ3)
  4-imidazolone-5-propanoate + H2O = N-formimidoyl-L-glutamate [RHEA:23660]

Not placed at a step:
Other members. Genes: HQ35_04840 (A0A099WWJ3)
